Organism: Petrocella atlantisensis. Proteins placed by automatic annotation (unreviewed entries).

Sub-pathway: D-glyceraldehyde 3-phosphate and glycerone phosphate from D-glucose
Step 2 of 4: glucose-6-phosphate isomerase (EC 5.3.1.9). Genes: pgi (PATL70BA_1896, A0A3P7PV36)
  alpha-D-glucose 6-phosphate = beta-D-fructose 6-phosphate [RHEA:11816]
Step 3 of 4: diphosphate--fructose-6-phosphate 1-phosphotransferase (EC 2.7.1.90). Genes: pfp (PATL70BA_0556, A0A3P7NT86), pfp (PATL70BA_3271, A0A3P7S2Z5)
  beta-D-fructose 6-phosphate + diphosphate = beta-D-fructose 1,6-bisphosphate + phosphate + H(+) [RHEA:13613]
Step 3 of 4: 6-phosphofructokinase (EC 2.7.1.11). Genes: pfkA (PATL70BA_1700, A0A3P7PFA8), pfkA (PATL70BA_0705, A0A3P7RUZ1)
  beta-D-fructose 6-phosphate + ATP = beta-D-fructose 1,6-bisphosphate + ADP + H(+) [RHEA:16109]

Sub-pathway: D-glyceraldehyde 3-phosphate from glycerone phosphate
Step 1 of 1: triose-phosphate isomerase (EC 5.3.1.1). Genes: tpiA (PATL70BA_3137, A0A3P7S2J0)
  D-glyceraldehyde 3-phosphate = dihydroxyacetone phosphate [RHEA:18585]

Sub-pathway: pyruvate from D-glyceraldehyde 3-phosphate
Step 2 of 5: phosphoglycerate kinase (EC 2.7.2.3). Genes: pgk (PATL70BA_3136, A0A3P7P1R0)
  (2R)-3-phosphoglycerate + ATP = (2R)-3-phospho-glyceroyl phosphate + ADP [RHEA:14801]
Step 3 of 5: phosphoglycerate mutase (2,3-diphosphoglycerate-dependent) (EC 5.4.2.11); phosphoglycerate mutase (2,3-diphosphoglycerate-independent) (EC 5.4.2.12). Genes: pgm (PATL70BA_3138, A0A3P7PZW4)
  (2R)-2-phosphoglycerate = (2R)-3-phosphoglycerate [RHEA:15901]
Step 4 of 5: phosphopyruvate hydratase (EC 4.2.1.11). Genes: eno (PATL70BA_3141, A0A3P7Q110)
  (2R)-2-phosphoglycerate = phosphoenolpyruvate + H2O [RHEA:10164]
Step 5 of 5: pyruvate kinase (EC 2.7.1.40). Genes: pyk (PATL70BA_1145, A0A3P7P0M5), pyk (PATL70BA_0892, A0A3P7PQZ1)
  pyruvate + ATP = phosphoenolpyruvate + ADP + H(+) [RHEA:18157]

Not placed at a step:
Other members. Genes: fda (PATL70BA_0194, A0A3P7PND7)

Pathway: glycolysis (carbohydrate degradation) in Petrocella atlantisensis.
